Integrated stress response (ISR) signaling pathway - Brevibacterium casei
KEGG pathway bcau04156
Organism: Brevibacterium casei (Prokaryotes > Bacteria > Actinomycetota > Brevibacterium)
The steps and any description are KEGG's general ones. This genome's genes are matched to them by orthology.
Only part of this genome's gene assignments is listed here.
Class: Cellular Processes > Cell growth and death

## Genes
dnaK (I6G59_01885): molecular chaperone DnaK [K04043]
groL (I6G59_00665): chaperonin GroEL [K04077; EC 5.6.1.7]
groL (I6G59_18020): chaperonin GroEL [K04077; EC 5.6.1.7]
